A KEGG organism pathway
Organism: Persicobacter psychrovividus (Prokaryotes > Bacteria > Bacteroidota > Persicobacter)
The steps and any description are KEGG's general ones. This genome's genes are matched to them by orthology.

Interactions and regulation (reference wiring, genes placed by orthology):
Key: -> activation, -| inhibition, => induced expression, =| repressed expression, --- binding, -+- dissociation, ..> indirect effect, -/- lost interaction, ... state change.
PEPS_02030 [iscS] -> PEPS_29880 [TST]
moaD --- PEPS_38020 [moeZR]
moaD -> PEPS_27400 [MOCS2B]
PEPS_02030 [iscS] -> PEPS_38020 [moeZR]

Genes:
PEPS_02030: cysteine desulfurase [K04487; EC 2.8.1.7]
PEPS_29880: sulfurtransferase [K01011; EC 2.8.1.1, 2.8.1.2]
mnmA (PEPS_14040): tRNA-specific 2-thiouridylase MnmA [K00566; EC 2.8.1.13]
PEPS_27400: molybdenum cofactor biosynthesis protein MoaE [K03635; EC 2.8.1.12]
moaA (PEPS_27390): GTP 3',8-cyclase [K03639; EC 4.1.99.22]
moaD (PEPS_27410): molybdopterin converting factor small subunit [K03636]
PEPS_38020: molybdenum cofactor biosynthesis protein MoeB [K21147; EC 2.7.7.80, 2.7.7.-, 2.8.1.11, 2.8.1.-]
PEPS_27430: hypothetical protein [K03637; EC 4.6.1.17]
moaC (PEPS_27440): cyclic pyranopterin monophosphate synthase accessory protein [K03637; EC 4.6.1.17]
PEPS_11940: hypothetical protein [K03154]

This pathway is Sulfur relay system - Persicobacter psychrovividus.
KEGG pathway ppsv04122
Class: Genetic Information Processing > Folding, sorting and degradation
